# Efferocytosis - Paralcaligenes sp. KSB-10
KEGG pathway park04148
Organism: Paralcaligenes sp. KSB-10 (Prokaryotes > Bacteria > Betaproteobacteria > Paralcaligenes)
The steps and any description are KEGG's general ones. This genome's genes are matched to them by orthology.
Class: Cellular Processes > Transport and catabolism

## Genes
* rocF (LSG25_08500): arginase [K01476; EC 3.5.3.1]
* petA (LSG25_14755): ubiquinol-cytochrome c reductase iron-sulfur subunit [K00411; EC 7.1.1.8]
